One subsystem of Haecon_GEMv09 (haecon-GEM), a genome-scale metabolic model of Haemonchus contortus: 4 reactions and 3 genes.

reaction | equation | compartment | EC | gene rule | PMID
MAR06397 | H+ + lipoic acid + NADH <-> dihydrolipoate + NAD+ | cytosol | 1.8.1.4 | V3C99_007839 | -
octanoyl-[acp]:protein N6-octanoyltransferase | apoA1 + octanoyl-[ACP] -> [ACP] + [protein]-N6-(octanoyl)lysine | cytosol | 2.3.1.181 | V3C99_009339 | -
[protein]-N6-(octanoyl)-L-lysine:an [Fe-S] cluster scaffold protein carrying a [4Fe-4S]2+ cluster sulfurtransferase | [protein]-N6-(octanoyl)lysine + 5 H+ + 7 NADPH + 2 PAPS + 2 SAM -> [protein]-N6-(lipoyl)lysine + 2 5-deoxyadenosine + 6 H2O + 2 methionine + 7 NADP+ + 2 PAP | cytosol | 2.8.1.8 | V3C99_007460 | -
protein N6-(dihydrolipoyl)lysine:NAD+ oxidoreductase | [protein]-N6-(lipoyl)lysine + H+ + NADH <-> [protein]-N6-(dihydrolipoyl)lysine + NAD+ | cytosol | 1.8.1.4 | V3C99_007839 | -

Subsystem: Lipoic acid metabolism